Organism: Elaeis guineensis
Source: MapMan bin assignment (PLAZA 5.0)

Genes assigned to this bin (2):
- p5.00_sc00004_p0191
- p5.00_sc00495_p0008

MapMan bin: Protein biosynthesis > organelle machinery > mitochondrial ribosome > small ribosomal subunit proteome > component mtRPS21 or psRPS21
Identifier: 17.7.1.2.18
Parent bin: Protein biosynthesis > organelle machinery > mitochondrial ribosome > small ribosomal subunit proteome
